Protein lipoylation via endogenous pathway in Deinococcus maricopensis DSM 21211

Class: Protein modification. Proteins placed by automatic annotation (unreviewed entries).

Sub-pathway: protein N(6)-(lipoyl)lysine from octanoyl-[acyl-carrier-protein]
Step 1 of 2: lipoyl(octanoyl) transferase (EC 2.3.1.181). Genes: lipB (Deima_0782, E8U5U9)
  octanoyl-[ACP] + L-lysyl-[protein] = N(6)-octanoyl-L-lysyl-[protein] + holo-[ACP] + H(+) [RHEA:17665]
Step 2 of 2: lipoyl synthase (EC 2.8.1.8). Genes: lipA (Deima_0781, E8U5U8)
  [[Fe-S] cluster scaffold protein carrying a second [4Fe-4S](2+) cluster] + N(6)-octanoyl-L-lysyl-[protein] + 2 oxidized [2Fe-2S]-[ferredoxin] + 2 S-adenosyl-L-methionine + 4 H(+) = [[Fe-S] cluster scaffold protein] + N(6)-[(R)-dihydrolipoyl]-L-lysyl-[protein] + 4 Fe(3+) + 2 hydrogen sulfide + 2 5'-deoxyadenosine + 2 L-methionine + 2 reduced [2Fe-2S]-[ferredoxin] [RHEA:16585]
